CTP biosynthesis via de novo pathway in Salibacter halophilus

Class: Pyrimidine metabolism. Proteins placed by automatic annotation (unreviewed entries).

Sub-pathway: UDP from UMP (UMPK route)
Step 1 of 1: UMP kinase (EC 2.7.4.22). Genes: pyrH (F3059_10190, A0A6N6M6S6)
  UMP + ATP = UDP + ADP [RHEA:24400]

Sub-pathway: CTP from UDP
Step 2 of 2: CTP synthase (glutamine hydrolyzing) (EC 6.3.4.2). Genes: pyrG (F3059_12130, A0A6N6M432)
  UTP + L-glutamine + ATP + H2O = CTP + L-glutamate + ADP + phosphate + 2 H(+) [RHEA:26426]
  L-glutamine + H2O = L-glutamate + NH4(+) [RHEA:15889]
  UTP + NH4(+) + ATP = CTP + ADP + phosphate + 2 H(+) [RHEA:16597]
